AGORA2 Klebsiella pneumoniae ERR2221118: Transport, periplasmatic (part 2 of 2)
Organism: Klebsiella pneumoniae ERR2221118
444 reactions.
Reactions are grouped by the subsystem they have in other AGORA2 strains.

222. Glycylproline diffusion extracellular to periplasm
   Glycylproline [extracellular] <-> Glycylproline [periplasm]

223. Glycyl-L-proline transport via ABC system, periplasmatic
   ATP [cytoplasm] + Glycylproline [periplasm] + Water [cytoplasm] -> ADP [cytoplasm] + Glycylproline [cytoplasm] + proton [cytoplasm] + hydrogenphosphate [cytoplasm]

224. Glycyl-L-tyrosine diffusion extracellular to periplasm
   Glycyl-L-tyrosine [extracellular] <-> Glycyl-L-tyrosine [periplasm]

225. Glycyl-L-tyrosine transport via ABC system, periplasmatic
   ATP [cytoplasm] + Glycyl-L-tyrosine [periplasm] + Water [cytoplasm] -> ADP [cytoplasm] + Glycyl-L-tyrosine [cytoplasm] + proton [cytoplasm] + hydrogenphosphate [cytoplasm]

226. Glycine diffusion extracellular to periplasm
   Glycine [extracellular] <-> Glycine [periplasm]

227. Glycine Reversible Transport via Proton Symport, periplasmatic
   Glycine [periplasm] + proton [periplasm] <-> Glycine [cytoplasm] + proton [cytoplasm]

228. Guanosine diffusion extracellular to periplasm
   Guanosine [extracellular] <-> Guanosine [periplasm]

229. Guanosine Transport in via Proton Symport Reversible, periplasmatic
   Guanosine [periplasm] + proton [periplasm] <-> Guanosine [cytoplasm] + proton [cytoplasm]

230. Water diffusion extracellular to periplasm
   Water [extracellular] <-> Water [periplasm]

231. H2O Transport via Diffusion, periplasmatic
   Water [periplasm] <-> Water [cytoplasm]

232. hydrogen transport, periplasmatic
   Hydrogen [cytoplasm] <-> Hydrogen [periplasm]

233. Hydrogen diffusion extracellular to periplasm
   Hydrogen [extracellular] <-> Hydrogen [periplasm]

234. Hexadecanoate (n-C16:0) diffusion extracellular to periplasm
   Hexadecanoate (n-C16:0) [extracellular] <-> Hexadecanoate (n-C16:0) [periplasm]

235. Hexadecanoate transport via proton symport, periplasmatic
   proton [periplasm] + Hexadecanoate (n-C16:0) [periplasm] -> proton [cytoplasm] + Hexadecanoate (n-C16:0) [cytoplasm]

236. hexanesulfonate diffusion extracellular to periplasm
   hexanesulfonate [extracellular] <-> hexanesulfonate [periplasm]

237. hexanesulfonate transport via ABC system, periplasmatic
   ATP [cytoplasm] + Water [cytoplasm] + hexanesulfonate [periplasm] -> ADP [cytoplasm] + proton [cytoplasm] + hexanesulfonate [cytoplasm] + hydrogenphosphate [cytoplasm]

238. Mercury (Hg+2) ABC transporter, periplasmatic
   ATP [cytoplasm] + Water [cytoplasm] + Hg2+ [cytoplasm] -> ADP [cytoplasm] + proton [cytoplasm] + Hg2+ [periplasm] + hydrogenphosphate [cytoplasm]

239. Hg2+ diffusion extracellular to periplasm
   Hg2+ [extracellular] <-> Hg2+ [periplasm]

240. L-histidine diffusion extracellular to periplasm
   L-histidine [extracellular] <-> L-histidine [periplasm]

241. L-histidine transport via ABC system, periplasmatic, EC 3.6.3.21
   ATP [cytoplasm] + Water [cytoplasm] + L-histidine [periplasm] -> ADP [cytoplasm] + proton [cytoplasm] + L-histidine [cytoplasm] + hydrogenphosphate [cytoplasm]

242. L-histidine reversible transport via proton symport, periplasmatic
   proton [periplasm] + L-histidine [periplasm] <-> proton [cytoplasm] + L-histidine [cytoplasm]

243. Hypoxanthine diffusion extracellular to periplasm
   Hypoxanthine [extracellular] <-> Hypoxanthine [periplasm]

244. Hypoxanthine transport irreversible, periplasmatic
   Hypoxanthine [periplasm] -> Hypoxanthine [cytoplasm]

245. proton diffusion extracellular to periplasm
   proton [extracellular] <-> proton [periplasm]

246. L-isoleucine diffusion extracellular to periplasm
   L-isoleucine [extracellular] <-> L-isoleucine [periplasm]

247. L-isoleucine transport via ABC system, periplasmatic
   ATP [cytoplasm] + Water [cytoplasm] + L-isoleucine [periplasm] -> ADP [cytoplasm] + proton [cytoplasm] + L-isoleucine [cytoplasm] + hydrogenphosphate [cytoplasm]

248. L-isoleucine reversible transport via proton symport, periplasmatic
   proton [periplasm] + L-isoleucine [periplasm] <-> proton [cytoplasm] + L-isoleucine [cytoplasm]

249. myo-inositol diffusion extracellular to periplasm
   myo-inositol [extracellular] <-> myo-inositol [periplasm]

250. Transport of Inositol via Proton Symport, periplasmatic
   proton [periplasm] + myo-inositol [periplasm] <-> proton [cytoplasm] + myo-inositol [cytoplasm]

251. Inosine diffusion extracellular to periplasm
   Inosine [extracellular] <-> Inosine [periplasm]

252. Inosine Transport in via Proton Symport, Reversible, periplasmatic
   proton [periplasm] + Inosine [periplasm] <-> proton [cytoplasm] + Inosine [cytoplasm]

253. Isethionic acid diffusion extracellular to periplasm
   Isethionic acid [extracellular] <-> Isethionic acid [periplasm]

254. isethionate transport via ABC system, periplasmatic
   ATP [cytoplasm] + Water [cytoplasm] + Isethionic acid [periplasm] -> ADP [cytoplasm] + proton [cytoplasm] + Isethionic acid [cytoplasm] + hydrogenphosphate [cytoplasm]

255. Kestopentaose (4 fru, 1 glc inulin-type fructo-oligosaccharide) diffusion extracellular to periplasm
   Kestopentaose (4 fru, 1 glc inulin-type fructo-oligosaccharide) [extracellular] <-> Kestopentaose (4 fru, 1 glc inulin-type fructo-oligosaccharide) [periplasm]

256. Kestotetraose (3 fru, 1 glc inulin-type fructo-oligosaccharide) diffusion extracellular to periplasm
   Kestotetraose (3 fru, 1 glc inulin-type fructo-oligosaccharide) [extracellular] <-> Kestotetraose (3 fru, 1 glc inulin-type fructo-oligosaccharide) [periplasm]

257. Kestose (2 fru, 1 glc inulin-type fructo-oligosaccharide) diffusion extracellular to periplasm
   Kestose (2 fru, 1 glc inulin-type fructo-oligosaccharide) [extracellular] <-> Kestose (2 fru, 1 glc inulin-type fructo-oligosaccharide) [periplasm]

258. potassium diffusion extracellular to periplasm
   potassium [extracellular] <-> potassium [periplasm]

259. potassium transport via uniport reversible (facilitated diffusion), periplasmatic
   potassium [periplasm] <-> potassium [cytoplasm]

260. potassium proton antiporter irreversible, periplasmatic
   proton [periplasm] + potassium [cytoplasm] -> proton [cytoplasm] + potassium [periplasm]

261. D-lactate diffusion extracellular to periplasm
   D-lactate [extracellular] <-> D-lactate [periplasm]

262. D-Lactate Transport via Proton Symport, periplasmatic
   proton [periplasm] + D-lactate [periplasm] <-> proton [cytoplasm] + D-lactate [cytoplasm]

263. L-lactate diffusion extracellular to periplasm
   L-lactate [extracellular] <-> L-lactate [periplasm]

264. L-Lactate Reversible Transport via Proton Symport, periplasmatic
   proton [periplasm] + L-lactate [periplasm] <-> proton [cytoplasm] + L-lactate [cytoplasm]

265. Lactose diffusion extracellular to periplasm
   Lactose [extracellular] <-> Lactose [periplasm]

266. lactose transport via ABC system (import), periplasmatic
   ATP [cytoplasm] + Water [cytoplasm] + Lactose [periplasm] -> ADP [cytoplasm] + proton [cytoplasm] + Lactose [cytoplasm] + hydrogenphosphate [cytoplasm]

267. Lactose transport via proton symport, periplasmatic
   proton [periplasm] + Lactose [periplasm] <-> proton [cytoplasm] + Lactose [cytoplasm]

268. L-cysteate(1-) diffusion extracellular to periplasm
   L-cysteate(1-) [extracellular] <-> L-cysteate(1-) [periplasm]

269. L-cysteate transport via ABC system, periplasmatic
   L-cysteate(1-) [periplasm] + ATP [cytoplasm] + Water [cytoplasm] -> L-cysteate(1-) [cytoplasm] + ADP [cytoplasm] + proton [cytoplasm] + hydrogenphosphate [cytoplasm]

270. L-leucine diffusion extracellular to periplasm
   L-leucine [extracellular] <-> L-leucine [periplasm]

271. L-leucine transport via ABC system, periplasmatic
   ATP [cytoplasm] + Water [cytoplasm] + L-leucine [periplasm] -> ADP [cytoplasm] + proton [cytoplasm] + L-leucine [cytoplasm] + hydrogenphosphate [cytoplasm]

272. L-leucine reversible transport via proton symport, periplasmatic
   proton [periplasm] + L-leucine [periplasm] <-> proton [cytoplasm] + L-leucine [cytoplasm]

273. Maltohexaose diffusion extracellular to periplasm
   Maltohexaose [extracellular] <-> Maltohexaose [periplasm]

274. maltohexaose transport via ABC system, periplasmatic
   ATP [cytoplasm] + Water [cytoplasm] + Maltohexaose [periplasm] -> ADP [cytoplasm] + proton [cytoplasm] + Maltohexaose [cytoplasm] + hydrogenphosphate [cytoplasm]

275. maltotriose diffusion extracellular to periplasm
   maltotriose [extracellular] <-> maltotriose [periplasm]

276. Maltotriose transport via ABC system, periplasmatic, EC 3.6.3
   ATP [cytoplasm] + Water [cytoplasm] + maltotriose [periplasm] -> ADP [cytoplasm] + proton [cytoplasm] + maltotriose [cytoplasm] + hydrogenphosphate [cytoplasm]

277. Maltose diffusion extracellular to periplasm
   Maltose [extracellular] <-> Maltose [periplasm]

278. maltose transport via ABC system, periplasmatic, EC 3.6.3.19
   ATP [cytoplasm] + Water [cytoplasm] + Maltose [periplasm] -> ADP [cytoplasm] + proton [cytoplasm] + Maltose [cytoplasm] + hydrogenphosphate [cytoplasm]

279. maltose transport via PEP:Pyr PTS, periplasmatic
   Maltose [periplasm] + Phosphoenolpyruvate [cytoplasm] -> Maltose 6-phosphate [cytoplasm] + Pyruvate [cytoplasm]

280. (S)-malate(2-) diffusion extracellular to periplasm
   L-malate [extracellular] <-> L-malate [periplasm]

281. na1[c]/malate symporter, periplasmatic
   L-malate [periplasm] + Sodium [periplasm] <-> L-malate [cytoplasm] + Sodium [cytoplasm]

282. L-malate reversible transport via proton symport, periplasmatic
   proton [periplasm] + L-malate [periplasm] <-> proton [cytoplasm] + L-malate [cytoplasm]

283. Malate transport via proton symport (2 H), periplasmatic
   2 proton [periplasm] + L-malate [periplasm] -> 2 proton [cytoplasm] + L-malate [cytoplasm]

284. D-Mannose 6-phosphate diffusion extracellular to periplasm
   D-Mannose 6-phosphate [extracellular] <-> D-Mannose 6-phosphate [periplasm]

285. Mannose-6-phosphate transport via phosphate antiport, periplasmatic
   D-Mannose 6-phosphate [periplasm] + 2 hydrogenphosphate [cytoplasm] -> D-Mannose 6-phosphate [cytoplasm] + 2 hydrogenphosphate [periplasm]

286. mannotriose (beta-1,4) diffusion extracellular to periplasm
   mannotriose (beta-1,4) [extracellular] <-> mannotriose (beta-1,4) [periplasm]

287. mannotriose transport via ABC transporter, periplasmatic
   ATP [cytoplasm] + Water [cytoplasm] + mannotriose (beta-1,4) [periplasm] -> ADP [cytoplasm] + proton [cytoplasm] + mannotriose (beta-1,4) [cytoplasm] + hydrogenphosphate [cytoplasm]

288. D-Mannose diffusion extracellular to periplasm
   D-Mannose [extracellular] <-> D-Mannose [periplasm]

289. mannose transport via ABC transporter, periplasmatic
   ATP [cytoplasm] + Water [cytoplasm] + D-Mannose [periplasm] -> ADP [cytoplasm] + proton [cytoplasm] + D-Mannose [cytoplasm] + hydrogenphosphate [cytoplasm]

290. D-mannose transport via PEP:Pyr PTS, periplasmatic
   D-Mannose [periplasm] + Phosphoenolpyruvate [cytoplasm] -> D-Mannose 6-phosphate [cytoplasm] + Pyruvate [cytoplasm]

291. Melibiose diffusion extracellular to periplasm
   Melibiose [extracellular] <-> Melibiose [periplasm]

292. melibiose transport via ABC system (import), periplasmatic
   ATP [cytoplasm] + Water [cytoplasm] + Melibiose [periplasm] -> ADP [cytoplasm] + proton [cytoplasm] + Melibiose [cytoplasm] + hydrogenphosphate [cytoplasm]

293. Melibiose transport in via symport, reversible, periplasmatic
   proton [periplasm] + Melibiose [periplasm] <-> proton [cytoplasm] + Melibiose [cytoplasm]

294. methanol diffusion extracellular to periplasm
   methanol [extracellular] <-> methanol [periplasm]

295. Methanol Diffusion, periplasmatic
   methanol [periplasm] <-> methanol [cytoplasm]

296. L-methionyl-L-alanine diffusion extracellular to periplasm
   L-methionyl-L-alanine [extracellular] <-> L-methionyl-L-alanine [periplasm]

297. L-methionyl-L-alanine transport via ABC system, periplasmatic
   ATP [cytoplasm] + Water [cytoplasm] + L-methionyl-L-alanine [periplasm] -> ADP [cytoplasm] + proton [cytoplasm] + L-methionyl-L-alanine [cytoplasm] + hydrogenphosphate [cytoplasm]

298. L-methionine-R-sulfoxide diffusion extracellular to periplasm
   L-methionine-R-sulfoxide [extracellular] <-> L-methionine-R-sulfoxide [periplasm]

299. L-methionine R-oxide transport via ABC system, periplasmatic
   ATP [cytoplasm] + Water [cytoplasm] + L-methionine-R-sulfoxide [periplasm] -> ADP [cytoplasm] + proton [cytoplasm] + L-methionine-R-sulfoxide [cytoplasm] + hydrogenphosphate [cytoplasm]

300. L-Methionine Sulfoxide diffusion extracellular to periplasm
   L-Methionine Sulfoxide [extracellular] <-> L-Methionine Sulfoxide [periplasm]

301. L-methionine S-oxide transport via ABC system, periplasmatic
   ATP [cytoplasm] + Water [cytoplasm] + L-Methionine Sulfoxide [periplasm] -> ADP [cytoplasm] + proton [cytoplasm] + L-Methionine Sulfoxide [cytoplasm] + hydrogenphosphate [cytoplasm]

302. D-Methionine diffusion extracellular to periplasm
   D-Methionine [extracellular] <-> D-Methionine [periplasm]

303. D-methionine transport via ABC system, periplasmatic
   ATP [cytoplasm] + Water [cytoplasm] + D-Methionine [periplasm] -> ADP [cytoplasm] + proton [cytoplasm] + D-Methionine [cytoplasm] + hydrogenphosphate [cytoplasm]

304. L-methionine diffusion extracellular to periplasm
   L-methionine [extracellular] <-> L-methionine [periplasm]

305. L-methionine transport via ABC system, periplasmatic
   ATP [cytoplasm] + Water [cytoplasm] + L-methionine [periplasm] -> ADP [cytoplasm] + proton [cytoplasm] + L-methionine [cytoplasm] + hydrogenphosphate [cytoplasm]

306. magnesium diffusion extracellular to periplasm
   magnesium [extracellular] <-> magnesium [periplasm]

307. magnesium transport via ABC system, periplasmatic
   ATP [cytoplasm] + Water [cytoplasm] + magnesium [periplasm] -> ADP [cytoplasm] + proton [cytoplasm] + magnesium [cytoplasm] + hydrogenphosphate [cytoplasm]

308. magnesium transport in/out via permease (no H+), periplasmatic
   magnesium [cytoplasm] <-> magnesium [periplasm]

309. Facilitated Diffusion via Aquaporin into Extracellular Space, periplasmatic
   methylammonium [cytoplasm] <-> methylammonium [periplasm]

310. methylammonium diffusion extracellular to periplasm
   methylammonium [extracellular] <-> methylammonium [periplasm]

311. Mn2+ diffusion extracellular to periplasm
   Mn2+ [extracellular] <-> Mn2+ [periplasm]

312. manganese transport via ABC system, periplasmatic
   ATP [cytoplasm] + Water [cytoplasm] + Mn2+ [periplasm] -> ADP [cytoplasm] + proton [cytoplasm] + Mn2+ [cytoplasm] + hydrogenphosphate [cytoplasm]

313. manganese transport in via proton symport, periplasmatic
   proton [periplasm] + Mn2+ [periplasm] -> proton [cytoplasm] + Mn2+ [cytoplasm]

314. D-Mannitol diffusion extracellular to periplasm
   D-Mannitol [extracellular] <-> D-Mannitol [periplasm]

315. mannitol transport via PEP:Pyr PTS, periplasmatic
   D-Mannitol [periplasm] + Phosphoenolpyruvate [cytoplasm] -> D-Mannitol 1-phosphate [cytoplasm] + Pyruvate [cytoplasm]

316. 3-(n-Morpholino)Propanesulfonic Acid diffusion extracellular to periplasm
   3-(n-Morpholino)Propanesulfonic Acid [extracellular] <-> 3-(n-Morpholino)Propanesulfonic Acid [periplasm]

317. MOPS transport via ABC system, periplasmatic
   ATP [cytoplasm] + Water [cytoplasm] + 3-(n-Morpholino)Propanesulfonic Acid [periplasm] -> ADP [cytoplasm] + proton [cytoplasm] + 3-(n-Morpholino)Propanesulfonic Acid [cytoplasm] + hydrogenphosphate [cytoplasm]

318. Menaquinone 8 diffusion extracellular to periplasm
   Menaquinone 8 [extracellular] <-> Menaquinone 8 [periplasm]

319. methanesulfonate diffusion extracellular to periplasm
   methanesulfonate [extracellular] <-> methanesulfonate [periplasm]

320. methanesulfonate transport via ABC system (periplasm), periplasmatic
   ATP [cytoplasm] + Water [cytoplasm] + methanesulfonate [periplasm] -> ADP [cytoplasm] + proton [cytoplasm] + methanesulfonate [cytoplasm] + hydrogenphosphate [cytoplasm]

321. Sodium diffusion extracellular to periplasm
   Sodium [extracellular] <-> Sodium [periplasm]

322. Nicotinic acid transport by proton symport reversible, periplasmatic
   proton [cytoplasm] + Nicotinate [cytoplasm] <-> proton [periplasm] + Nicotinate [periplasm]

323. Nicotinate diffusion extracellular to periplasm
   Nicotinate [extracellular] <-> Nicotinate [periplasm]

324. sodium transport out via proton antiport, periplasmatic
   proton [periplasm] + Sodium [cytoplasm] -> proton [cytoplasm] + Sodium [periplasm]

325. Nicotinamide transport by proton symport reversible, periplasmatic
   proton [cytoplasm] + Nicotinamide [cytoplasm] <-> proton [periplasm] + Nicotinamide [periplasm]

326. Nicotinamide diffusion extracellular to periplasm
   Nicotinamide [extracellular] <-> Nicotinamide [periplasm]

327. Transport of Ammonium ion, periplasmatic
   Ammonium [periplasm] <-> Ammonium [cytoplasm]

328. Ammonium diffusion extracellular to periplasm
   Ammonium [extracellular] <-> Ammonium [periplasm]

329. nickel diffusion extracellular to periplasm
   nickel [extracellular] <-> nickel [periplasm]

330. nickel transport via ABC system, periplasmatic
   ATP [cytoplasm] + Water [cytoplasm] + nickel [periplasm] -> ADP [cytoplasm] + proton [cytoplasm] + nickel [cytoplasm] + hydrogenphosphate [cytoplasm]

331. NMN diffusion extracellular to periplasm
   NMN [extracellular] <-> NMN [periplasm]

332. NMN permease, periplasmatic
   NMN [periplasm] -> NMN [cytoplasm]

333. Nitrite diffusion extracellular to periplasm
   Nitrite [extracellular] <-> Nitrite [periplasm]

334. nitrite transport in via proton symport, reversible, periplasmatic
   proton [periplasm] + Nitrite [periplasm] <-> proton [cytoplasm] + Nitrite [cytoplasm]

335. Nitrate diffusion extracellular to periplasm
   Nitrate [extracellular] <-> Nitrate [periplasm]

336. nitrate transport via ABC system, periplasmatic, EC 3.6.3.26
   ATP [cytoplasm] + Water [cytoplasm] + Nitrate [periplasm] -> ADP [cytoplasm] + proton [cytoplasm] + Nitrate [cytoplasm] + hydrogenphosphate [cytoplasm]

337. O2 transport in via diffusion, periplasmatic
   O2 [periplasm] -> O2 [cytoplasm]

338. O2 diffusion extracellular to periplasm
   O2 [extracellular] <-> O2 [periplasm]

339. octadecanoate (n-C18:0) diffusion extracellular to periplasm
   octadecanoate (n-C18:0) [extracellular] <-> octadecanoate (n-C18:0) [periplasm]

340. Octadecanoate transport via proton symport, periplasmatic
   proton [periplasm] + octadecanoate (n-C18:0) [periplasm] -> proton [cytoplasm] + octadecanoate (n-C18:0) [cytoplasm]

341. Oxalate secretion by diffusion, periplasmatic
   oxalate(2-) [cytoplasm] -> oxalate(2-) [periplasm]

342. oxalate(2-) diffusion extracellular to periplasm
   oxalate(2-) [extracellular] <-> oxalate(2-) [periplasm]

343. Lead diffusion extracellular to periplasm
   Lead [extracellular] <-> Lead [periplasm]

344. Lead (Pb+2) ABC transporter, periplasmatic
   ATP [cytoplasm] + Water [cytoplasm] + Lead [cytoplasm] -> ADP [cytoplasm] + proton [cytoplasm] + Lead [periplasm] + hydrogenphosphate [cytoplasm]

345. Protoheme diffusion extracellular to periplasm
   Protoheme [extracellular] <-> Protoheme [periplasm]

346. Heme transport via ABC system, periplasmatic
   ATP [cytoplasm] + Water [cytoplasm] + Protoheme [periplasm] -> ADP [cytoplasm] + proton [cytoplasm] + Protoheme [cytoplasm] + hydrogenphosphate [cytoplasm]

347. L-phenylalanine diffusion extracellular to periplasm
   L-phenylalanine [extracellular] <-> L-phenylalanine [periplasm]

348. L-phenylalanine reversible transport via proton symport, periplasmatic
   proton [periplasm] + L-phenylalanine [periplasm] <-> proton [cytoplasm] + L-phenylalanine [cytoplasm]

349. phosphate transport via ABC system, periplasmatic
   ATP [cytoplasm] + Water [cytoplasm] + hydrogenphosphate [periplasm] -> ADP [cytoplasm] + proton [cytoplasm] + 2 hydrogenphosphate [cytoplasm]

350. PIt6b irreversible, periplasmatic
   proton [periplasm] + hydrogenphosphate [periplasm] -> proton [cytoplasm] + hydrogenphosphate [cytoplasm]

351. PIt7ir, periplasmatic
   3 Sodium [periplasm] + hydrogenphosphate [periplasm] -> 3 Sodium [cytoplasm] + hydrogenphosphate [cytoplasm]

352. hydrogenphosphate diffusion extracellular to periplasm
   hydrogenphosphate [extracellular] <-> hydrogenphosphate [periplasm]

353. (R)-Pantothenate diffusion extracellular to periplasm
   (R)-Pantothenate [extracellular] <-> (R)-Pantothenate [periplasm]

354. Pantothenate sodium symporter, periplasmatic
   Sodium [periplasm] + (R)-Pantothenate [periplasm] -> Sodium [cytoplasm] + (R)-Pantothenate [cytoplasm]

355. Diphosphate export via proton symport, periplasmatic
   proton [cytoplasm] + Diphosphate [cytoplasm] -> proton [periplasm] + Diphosphate [periplasm]

356. Diphosphate diffusion extracellular to periplasm
   Diphosphate [extracellular] <-> Diphosphate [periplasm]

357. Phenylpropanoate diffusion extracellular to periplasm
   Phenylpropanoate [extracellular] <-> Phenylpropanoate [periplasm]

358. 3-phenylpropionate transport via proton symport, reversible, periplasmatic
   proton [periplasm] + Phenylpropanoate [periplasm] <-> proton [cytoplasm] + Phenylpropanoate [cytoplasm]

359. L-proline diffusion extracellular to periplasm
   L-proline [extracellular] <-> L-proline [periplasm]

360. Transport of Proline via Pat4, periplasmatic
   L-proline [periplasm] <-> L-proline [cytoplasm]

361. L-proline transport via ABC system, periplasmatic
   ATP [cytoplasm] + Water [cytoplasm] + L-proline [periplasm] -> ADP [cytoplasm] + proton [cytoplasm] + hydrogenphosphate [cytoplasm] + L-proline [cytoplasm]

362. L proline transport in via proton symport, periplasmatic
   proton [periplasm] + L-proline [periplasm] -> proton [cytoplasm] + L-proline [cytoplasm]

363. Na+/Proline-L Symporter, periplasmatic
   Sodium [periplasm] + L-proline [periplasm] -> Sodium [cytoplasm] + L-proline [cytoplasm]

364. Putrescine diffusion extracellular to periplasm
   Putrescine [extracellular] <-> Putrescine [periplasm]

365. Putrescine-ABC transport, periplasmatic, EC 3.6.3.31
   ATP [cytoplasm] + Water [cytoplasm] + Putrescine [periplasm] -> ADP [cytoplasm] + proton [cytoplasm] + hydrogenphosphate [cytoplasm] + Putrescine [cytoplasm]

366. Ubiquinone-8 diffusion extracellular to periplasm
   Ubiquinone-8 [extracellular] <-> Ubiquinone-8 [periplasm]

367. Raffinose diffusion extracellular to periplasm
   Raffinose [extracellular] <-> Raffinose [periplasm]

368. raffinose transport via ABC system (import), periplasmatic
   ATP [cytoplasm] + Water [cytoplasm] + Raffinose [periplasm] -> ADP [cytoplasm] + proton [cytoplasm] + hydrogenphosphate [cytoplasm] + Raffinose [cytoplasm]

369. Riboflavin diffusion extracellular to periplasm
   Riboflavin [extracellular] <-> Riboflavin [periplasm]

370. riboflavin transport in via proton symport reversible, periplasmatic
   proton [periplasm] + Riboflavin [periplasm] <-> proton [cytoplasm] + Riboflavin [cytoplasm]

371. D-ribose diffusion extracellular to periplasm
   D-ribose [extracellular] <-> D-ribose [periplasm]

372. D-ribose transport via ABC system, periplasmatic, EC 3.6.3.17
   ATP [cytoplasm] + Water [cytoplasm] + D-ribose [periplasm] -> ADP [cytoplasm] + proton [cytoplasm] + hydrogenphosphate [cytoplasm] + D-ribose [cytoplasm]

373. D-ribose transport out via ABC system, periplasmatic
   ATP [cytoplasm] + Water [cytoplasm] + D-ribose [cytoplasm] -> ADP [cytoplasm] + proton [cytoplasm] + hydrogenphosphate [cytoplasm] + D-ribose [periplasm]

374. L-Rhamnose diffusion extracellular to periplasm
   L-Rhamnose [extracellular] <-> L-Rhamnose [periplasm]

375. L-rhamnose transport via proton symport, periplasmatic
   proton [periplasm] + L-Rhamnose [periplasm] <-> proton [cytoplasm] + L-Rhamnose [cytoplasm]

376. Salicin diffusion extracellular to periplasm
   Salicin [extracellular] <-> Salicin [periplasm]

377. salicin transport via PEP:Pyr PTS, periplasmatic
   Phosphoenolpyruvate [cytoplasm] + Salicin [periplasm] -> Pyruvate [cytoplasm] + Salicin 6-phosphate [cytoplasm]

378. D-glucitol diffusion extracellular to periplasm
   D-glucitol [extracellular] <-> D-glucitol [periplasm]

379. D sorbitol transport via PEPPyr PTS, periplasmatic
   Phosphoenolpyruvate [cytoplasm] + D-glucitol [periplasm] -> Pyruvate [cytoplasm] + D-Sorbitol 6-phosphate [cytoplasm]

380. D-serine diffusion extracellular to periplasm
   D-serine [extracellular] <-> D-serine [periplasm]

381. d_Serine transport via proton symport, periplasmatic
   proton [periplasm] + D-serine [periplasm] <-> proton [cytoplasm] + D-serine [cytoplasm]

382. L-serine diffusion extracellular to periplasm
   L-serine [extracellular] <-> L-serine [periplasm]

383. L-serine reversible transport via proton symport, periplasmatic
   proton [periplasm] + L-serine [periplasm] <-> proton [cytoplasm] + L-serine [cytoplasm]

384. Siroheme diffusion extracellular to periplasm
   Siroheme [extracellular] <-> Siroheme [periplasm]

385. Siroheme transport via ABC system, periplasmatic
   ATP [cytoplasm] + Water [cytoplasm] + Siroheme [periplasm] -> ADP [cytoplasm] + proton [cytoplasm] + hydrogenphosphate [cytoplasm] + Siroheme [cytoplasm]

386. sulfate diffusion extracellular to periplasm
   sulfate [extracellular] <-> sulfate [periplasm]

387. sulfate transport in via proton symport, periplasmatic
   proton [periplasm] + sulfate [periplasm] <-> proton [cytoplasm] + sulfate [cytoplasm]

388. sulfate transport via ABC system, periplasmatic, EC 3.6.3.25
   ATP [cytoplasm] + Water [cytoplasm] + sulfate [periplasm] -> ADP [cytoplasm] + proton [cytoplasm] + hydrogenphosphate [cytoplasm] + sulfate [cytoplasm]

389. Spermidine diffusion extracellular to periplasm
   Spermidine [extracellular] <-> Spermidine [periplasm]

390. spermidine transport via ABC system, periplasmatic, EC 3.6.3.31
   ATP [cytoplasm] + Water [cytoplasm] + Spermidine [periplasm] -> ADP [cytoplasm] + proton [cytoplasm] + hydrogenphosphate [cytoplasm] + Spermidine [cytoplasm]

391. L-Sorbose diffusion extracellular to periplasm
   L-Sorbose [extracellular] <-> L-Sorbose [periplasm]

392. L-sorbose transport via ABC system, periplasmatic
   ATP [cytoplasm] + Water [cytoplasm] + L-Sorbose [periplasm] -> ADP [cytoplasm] + proton [cytoplasm] + hydrogenphosphate [cytoplasm] + L-Sorbose [cytoplasm]

393. Stachyose diffusion extracellular to periplasm
   Stachyose [extracellular] <-> Stachyose [periplasm]

394. stachyose transport via ABC system (import), periplasmatic
   ATP [cytoplasm] + Water [cytoplasm] + Stachyose [periplasm] -> ADP [cytoplasm] + proton [cytoplasm] + hydrogenphosphate [cytoplasm] + Stachyose [cytoplasm]

395. Succinate diffusion extracellular to periplasm
   Succinate [extracellular] <-> Succinate [periplasm]

396. succinate transport via proton symport (2 H), periplasmatic
   2 proton [periplasm] + Succinate [periplasm] -> 2 proton [cytoplasm] + Succinate [cytoplasm]

397. Succinate transport via diffusion, periplasmatic
   Succinate [cytoplasm] <-> Succinate [periplasm]

398. Succintate transport via proton symport (3 H), periplasmatic
   3 proton [periplasm] + Succinate [periplasm] -> 3 proton [cytoplasm] + Succinate [cytoplasm]

399. Sucrose diffusion extracellular to periplasm
   Sucrose [extracellular] <-> Sucrose [periplasm]

400. sucrose transport via PEP:Pyr PTS, periplasmatic
   Phosphoenolpyruvate [cytoplasm] + Sucrose [periplasm] -> Pyruvate [cytoplasm] + Sucrose 6-phosphate [cytoplasm]

401. sulfoacetate diffusion extracellular to periplasm
   sulfoacetate [extracellular] <-> sulfoacetate [periplasm]

402. sulfoacetate transport via ABC system, periplasmatic
   ATP [cytoplasm] + Water [cytoplasm] + sulfoacetate [periplasm] -> ADP [cytoplasm] + proton [cytoplasm] + hydrogenphosphate [cytoplasm] + sulfoacetate [cytoplasm]

403. Taurine diffusion extracellular to periplasm
   Taurine [extracellular] <-> Taurine [periplasm]

404. taurine transport via ABC system, periplasmatic, EC 3.6.3.36
   ATP [cytoplasm] + Water [cytoplasm] + Taurine [periplasm] -> ADP [cytoplasm] + proton [cytoplasm] + hydrogenphosphate [cytoplasm] + Taurine [cytoplasm]

405. Thiamin diffusion extracellular to periplasm
   Thiamin [extracellular] <-> Thiamin [periplasm]

406. thiamine transport via ABC system, periplasmatic
   ATP [cytoplasm] + Water [cytoplasm] + Thiamin [periplasm] -> ADP [cytoplasm] + proton [cytoplasm] + hydrogenphosphate [cytoplasm] + Thiamin [cytoplasm]

407. Thiamine Transport in via Proton Antiport, periplasmatic
   proton [cytoplasm] + Thiamin [periplasm] <-> proton [periplasm] + Thiamin [cytoplasm]

408. L-threonine diffusion extracellular to periplasm
   L-threonine [extracellular] <-> L-threonine [periplasm]

409. L-threonine reversible transport via proton symport, periplasmatic
   proton [periplasm] + L-threonine [periplasm] <-> proton [cytoplasm] + L-threonine [cytoplasm]

410. Thymidine diffusion extracellular to periplasm
   Thymidine [extracellular] <-> Thymidine [periplasm]

411. Thymidine Transport in via Proton Symport Reversible, periplasmatic
   proton [periplasm] + Thymidine [periplasm] <-> proton [cytoplasm] + Thymidine [cytoplasm]

412. Trimethylamine N-oxide diffusion extracellular to periplasm
   Trimethylamine N-oxide [extracellular] <-> Trimethylamine N-oxide [periplasm]

413. trimethylamine diffusion extracellular to periplasm
   trimethylamine [extracellular] <-> trimethylamine [periplasm]

414. Trimethylamine transport via proton symport, reversible, periplasmatic
   proton [periplasm] + trimethylamine [periplasm] <-> proton [cytoplasm] + trimethylamine [cytoplasm]

415. Trehalose diffusion extracellular to periplasm
   Trehalose [extracellular] <-> Trehalose [periplasm]

416. trehalose transport via PEP:Pyr PTS, periplasmatic, EC 2.7.1.69
   Phosphoenolpyruvate [cytoplasm] + Trehalose [periplasm] -> Pyruvate [cytoplasm] + alpha,alpha-Trehalose 6-phosphate [cytoplasm]

417. L-tryptophan diffusion extracellular to periplasm
   L-tryptophan [extracellular] <-> L-tryptophan [periplasm]

418. L-tryptophan reversible transport via proton symport, periplasmatic
   proton [periplasm] + L-tryptophan [periplasm] <-> proton [cytoplasm] + L-tryptophan [cytoplasm]

419. thiosulfate(2-) diffusion extracellular to periplasm
   thiosulfate(2-) [extracellular] <-> thiosulfate(2-) [periplasm]

420. thiosulfate transport via ABC system, periplasmatic, EC 3.6.3.25
   ATP [cytoplasm] + Water [cytoplasm] + thiosulfate(2-) [periplasm] -> ADP [cytoplasm] + proton [cytoplasm] + hydrogenphosphate [cytoplasm] + thiosulfate(2-) [cytoplasm]

421. tetradecanoate (n-C14:0) diffusion extracellular to periplasm
   tetradecanoate (n-C14:0) [extracellular] <-> tetradecanoate (n-C14:0) [periplasm]

422. Tetradecanoate transport via proton symport, periplasmatic
   proton [periplasm] + tetradecanoate (n-C14:0) [periplasm] -> proton [cytoplasm] + tetradecanoate (n-C14:0) [cytoplasm]

423. tyraminium diffusion extracellular to periplasm
   Tyramine [extracellular] <-> Tyramine [periplasm]

424. Tyramine transport in via proton symport reversible, periplasmatic
   proton [periplasm] + Tyramine [periplasm] <-> proton [cytoplasm] + Tyramine [cytoplasm]

425. L-tyrosine diffusion extracellular to periplasm
   L-tyrosine [extracellular] <-> L-tyrosine [periplasm]

426. L-tyrosine reversible transport via proton symport, periplasmatic
   proton [periplasm] + L-tyrosine [periplasm] <-> proton [cytoplasm] + L-tyrosine [cytoplasm]

427. uracil diffusion extracellular to periplasm
   uracil [extracellular] <-> uracil [periplasm]

428. uracil transport in via proton symport, periplasmatic
   proton [periplasm] + uracil [periplasm] -> proton [cytoplasm] + uracil [cytoplasm]

429. Urea diffusion extracellular to periplasm
   Urea [extracellular] <-> Urea [periplasm]

430. Urea Transport via Facilitate Diffusion, periplasmatic
   Urea [periplasm] <-> Urea [cytoplasm]

431. Uridine diffusion extracellular to periplasm
   Uridine [extracellular] <-> Uridine [periplasm]

432. Uridine Transport in via Proton Symport Reversible, periplasmatic
   proton [periplasm] + Uridine [periplasm] <-> proton [cytoplasm] + Uridine [cytoplasm]

433. L-valine diffusion extracellular to periplasm
   L-valine [extracellular] <-> L-valine [periplasm]

434. L-valine transport via ABC system, periplasmatic
   ATP [cytoplasm] + Water [cytoplasm] + L-valine [periplasm] -> ADP [cytoplasm] + proton [cytoplasm] + hydrogenphosphate [cytoplasm] + L-valine [cytoplasm]

435. L-valine reversible transport via proton symport, periplasmatic
   proton [periplasm] + L-valine [periplasm] <-> proton [cytoplasm] + L-valine [cytoplasm]

436. Xanthine diffusion extracellular to periplasm
   Xanthine [extracellular] <-> Xanthine [periplasm]

437. xanthine transport in via proton symport, periplasmatic
   proton [periplasm] + Xanthine [periplasm] -> proton [cytoplasm] + Xanthine [cytoplasm]

438. Xylooligosaccharide, xylotetraose diffusion extracellular to periplasm
   Xylooligosaccharide, xylotetraose [extracellular] <-> Xylooligosaccharide, xylotetraose [periplasm]

439. Xylotetraose transport via ABC system, periplasmatic
   ATP [cytoplasm] + Water [cytoplasm] + Xylooligosaccharide, xylotetraose [periplasm] -> ADP [cytoplasm] + proton [cytoplasm] + hydrogenphosphate [cytoplasm] + Xylooligosaccharide, xylotetraose [cytoplasm]

440. aldehydo-D-xylose diffusion extracellular to periplasm
   aldehydo-D-xylose [extracellular] <-> aldehydo-D-xylose [periplasm]

441. D-xylose transport via ABC system, periplasmatic
   ATP [cytoplasm] + Water [cytoplasm] + aldehydo-D-xylose [periplasm] -> ADP [cytoplasm] + proton [cytoplasm] + hydrogenphosphate [cytoplasm] + aldehydo-D-xylose [cytoplasm]

442. D-Xylose Reversible Transport, periplasmatic
   aldehydo-D-xylose [periplasm] <-> aldehydo-D-xylose [cytoplasm]

443. Zinc diffusion extracellular to periplasm
   Zinc [extracellular] <-> Zinc [periplasm]

444. zinc transport via ABC system, periplasmatic, EC 3.6.3.5
   ATP [cytoplasm] + Water [cytoplasm] + Zinc [periplasm] -> ADP [cytoplasm] + proton [cytoplasm] + hydrogenphosphate [cytoplasm] + Zinc [cytoplasm]